Suberin biosynthesis

Organism: Brassica napus
Source: Plant Reactome R-BNA-1119418; GO: suberin biosynthetic process (GO:0010345)

Inferred computationally, by protein orthology, from the curated rice pathway; names of forms and residue numbers follow that pathway's proteins.

Part of: Secondary metabolism

Steps, following the curated links (steps without a link are placed after those that make their inputs):

1. Phenylalanine ammonia-lyase
Reaction: L-Phe → NH3 + trans-cinnamate
Compartment: cytosol
Catalysed by: Homologues of phenylalanine ammonia-lyase (LOC_OS04G43760.1), phenylalanine ammonia-lyase activity (EC 4.3.1.24)
Where:
  L-Phe = L-phenylalanine zwitterion
  trans-cinnamate = trans-cinnamic acid
  Homologues of phenylalanine ammonia-lyase (LOC_OS04G43760.1) = any of GSBRNA2T00005466001, GSBRNA2T00090284001, GSBRNA2T00098702001, LOC111207414, GSBRNA2T00055699001, GSBRNA2T00126538001, GSBRNA2T00129465001, GSBRNA2T00152610001, LOC125609089, GSBRNA2T00117010001, GSBRNA2T00108125001, GSBRNA2T00109116001
Follows, from another pathway: aromatic amino acid transferase (in Phenylalanine biosynthesis I)
Leads to: step 2

2. Trans-cinnamate 4-monooxygenase
Reaction: trans-cinnamate + O2 + NADPH + H+ → H2O + NADP+ + 4-coumarate
Compartment: cytosol
Catalysed by: Homologues of cytochrome P450 (LOC_OS05G25640.1), trans-cinnamate 4-monooxygenase activity (EC 1.14.14.91)
Where:
  4-coumarate = trans-4-coumaric acid
  Homologues of cytochrome P450 (LOC_OS05G25640.1) = any of LOC111205796, LOC106348399, LOC106387868, LOC125574765, GSBRNA2T00142142001, LOC125608065, LOC106437590, GSBRNA2T00113432001, LOC106348398, LOC106387869

3. ferulate+coenzyme A+ATP->feruloyl-CoA+AMP+diphosphate
Reaction: ATP + CoA-SH + ferulate → AMP + PPi + feruloyl-CoA
Compartment: cytosol
Catalysed by: AMP-binding domain containing protein (LOC_OS02G46970.1), CoA-ligase activity
Where:
  CoA-SH = coenzyme A(4-)
  ferulate = trans-ferulic acid
  feruloyl-CoA = trans-feruloyl-CoA
  AMP-binding domain containing protein (LOC_OS02G46970.1) = any of Homologues of 4 coumarate-CoA ligase like 2 (LOC_OS02G46970.1), Homologues of 4 coumarate-CoA ligase like 1 (LOC_OS08G14760.1)
  Homologues of 4 coumarate-CoA ligase like 2 (LOC_OS02G46970.1) = any of GSBRNA2T00124437001, LOC106411305
  Homologues of 4 coumarate-CoA ligase like 1 (LOC_OS08G14760.1) = any of LOC106430601, LOC106421832, GSBRNA2T00122456001, GSBRNA2T00077513001

4. caffeate+coenzyme A+ATP->caffeoyl-CoA+AMP+diphosphate
Reaction: ATP + CoA-SH + caffeate → AMP + PPi + caffeoyl-CoA
Compartment: cytosol
Catalysed by: AMP-binding domain containing protein (LOC_OS02G46970.1), CoA-ligase activity
Where:
  caffeate = cis-caffeic acid

Participating genes (28): GSBRNA2T00005466001, GSBRNA2T00055699001, GSBRNA2T00077513001, GSBRNA2T00090284001, GSBRNA2T00098702001, GSBRNA2T00108125001, GSBRNA2T00109116001, GSBRNA2T00113432001, GSBRNA2T00117010001, GSBRNA2T00122456001, GSBRNA2T00124437001, GSBRNA2T00126538001, GSBRNA2T00129465001, GSBRNA2T00142142001, GSBRNA2T00152610001, LOC106348398, LOC106348399, LOC106387868, LOC106387869, LOC106411305, LOC106421832, LOC106430601, LOC106437590, LOC111205796, LOC111207414, LOC125574765, LOC125608065, LOC125609089